Organism: Pisum sativum
Source: MapMan bin assignment (PLAZA 5.0)

Genes assigned to this bin (1):
- Psat5g056040

MapMan bin: RNA biosynthesis > transcriptional regulation > transcription factor (LFY)
Identifier: 15.5.38
Parent bin: RNA biosynthesis > transcriptional regulation
